LPS lipid A biosynthesis in Ligilactobacillus pobuzihii

Class: Bacterial outer membrane biogenesis. Proteins placed by automatic annotation (unreviewed entries).

Member: UDP-N-acetylglucosamine diphosphorylase (EC 2.7.7.23); glucosamine-1-phosphate N-acetyltransferase (EC 2.3.1.157). Genes: glmU (IV66_GL000462, A0A0R2LHI6)
  N-acetyl-alpha-D-glucosamine 1-phosphate + UTP + H(+) = UDP-N-acetyl-alpha-D-glucosamine + diphosphate [RHEA:13509]
  alpha-D-glucosamine 1-phosphate + acetyl-CoA = N-acetyl-alpha-D-glucosamine 1-phosphate + CoA + H(+) [RHEA:13725]
